Organism: Thellungiella parvula
Source: TparvulaCyc enzyme list, placed on PMN pathways by enzyme name (computationally predicted pathway/genome database)

Steps:
1. ATP + CMP <=> ADP + CDP (EC 2.7.4.14, 2.7.4.25)
   enzyme: CMP kinase, encoded by TP5G03030, TP7G23300, TP2G21430
2. ATP + CDP => ADP + CTP (EC 2.7.4.6)
   no enzyme is linked to this step in the database

Genes (3): TP5G03030, TP7G23300, TP2G21430

This is the pathway CMP phosphorylation

Identifier: PWY-7205
Pathway class: Pyrimidine Nucleotide Salvage
Part of: superpathway of pyrimidine ribonucleosides salvage
Linked pathways: CMP -> pyrimidine ribonucleosides salvage I
Evidence in the reference record: experimental
